Glycerolipid metabolism in unclassified Ruminococcaceae (metagenomic species pangenome msp_0400)
Subsystem of Gut microbiome atlas model msp_0400, a genome-scale metabolic model of unclassified Ruminococcaceae (metagenomic species pangenome msp_0400). It holds 10 reactions.
The model file names no subsystems; reactions are grouped by the subsystem or pathway that their identifiers have in BiGG, VMH, KEGG or MetaCyc, so a group may be only a fragment of its pathway.

1. Glycerol:NAD+ oxidoreductase, EC 1.1.1.1, 1.1.1.2, 1.1.1.21, 1.1.1.72
   NADH + H+ + D-Glyceraldehyde → NAD + Glycerol  (cytosol)

2. Glycerol:NADP+ oxidoreductase, EC 1.1.1.1, 1.1.1.2, 1.1.1.21, 1.1.1.72
   NADPH + H+ + D-Glyceraldehyde → NADP + Glycerol  (cytosol)

3. acyl-CoA:sn-glycerol-3-phosphate 1-O-acyltransferase, EC 2.3.1.15
   Glycerol-3-phosphate + Acyl-CoA → CoA + 1-Acyl-sn-glycerol 3-phosphate  (cytosol)

4. 1-acylglycerol-3-phosphate O-acyltransferase, EC 2.3.1.51
   1-Acyl-sn-glycerol 3-phosphate + Acyl-CoA → CoA + 1,2-diacyl-sn-glycerol 3-phosphate  (cytosol)

5. Digalactosyl-diacylglycerol galactohydrolase, EC 3.2.1.22
   H2O + DGDG → Galactose + MGDG  (cytosol)

6. ATP:1,2-diacylglycerol 3-phosphotransferase, EC 2.7.1.107
   ATP + 1,2-Diacyl-sn-glycerol → ADP + 1,2-diacyl-sn-glycerol 3-phosphate  (cytosol)

7. 1,2-Diacyl-sn-glycerol acylhydrolase, EC 3.1.1.3, 3.1.1.79
   H2O + 1,2-Diacyl-sn-glycerol → Carboxylic acid + H+ + Glyceride  (cytosol)

8. UDPglucose:1,2-diacylglycerol 3-D-glucosyltransferase, EC 2.4.1.157
   UDP-glucose + 1,2-Diacyl-sn-glycerol ⇌ UDP + Glcbeta1->3acyl2Gro  (cytosol)

9. Diglucosyl diacylglycerol synthase, EC 2.4.1.-
   UDP-glucose + Glcbeta1->3acyl2Gro ⇌ UDP + Diglucosyl-diacylglycerol  (cytosol)

10. Phosphatidylglycerol:membrane-derived-oligosaccharide-D-glucose, EC 2.7.8.20
   Phosphatidylglycerol + Diglucosyl-diacylglycerol ⇌ 1,2-Diacyl-sn-glycerol + Glycerophosphoglycoglycerolipid  (cytosol)